Organism: Zea mays
Source: MapMan bin assignment (MapMan store resource 537)

Subunit alpha (4):
LOC100281315, LOC100281031, LOC100217069, LOC100282564

Subunit beta (5):
LOC100282781, LOC100193616, LOC100422791, LOC105667212, LOC100284372

MapMan bin: Protein homeostasis > protein quality control > ribosome-associated chaperone activities > NAC chaperone heterodimer
Identifier: 19.1.2.1
Parent bin: Protein homeostasis > protein quality control > ribosome-associated chaperone activities
Child terms with annotated genes: Protein homeostasis > protein quality control > ribosome-associated chaperone activities > NAC chaperone heterodimer > subunit alpha (4); Protein homeostasis > protein quality control > ribosome-associated chaperone activities > NAC chaperone heterodimer > subunit beta (5)
